Organism: Pteropus alecto. Proteins placed by automatic annotation (unreviewed entries).

Sub-pathway: protein N(6)-(lipoyl)lysine from lipoate
Step 2 of 2: lipoyl amidotransferase (EC 2.3.1.200). Genes: PAL_GLEAN10003476 (L5KDX0)
  N(6)-[(R)-lipoyl]-L-lysyl-[glycine-cleavage complex H protein] + L-lysyl-[lipoyl-carrier protein] = L-lysyl-[glycine-cleavage complex H protein] + N(6)-[(R)-lipoyl]-L-lysyl-[lipoyl-carrier protein] [RHEA:16413]
  (R)-lipoyl-5'-AMP + L-lysyl-[lipoyl-carrier protein] = N(6)-[(R)-lipoyl]-L-lysyl-[lipoyl-carrier protein] + AMP + 2 H(+) [RHEA:20473]

Pathway: protein lipoylation via exogenous pathway (protein modification) in Pteropus alecto.
